Nicotinate and nicotinamide metabolism in unclassified Clostridiales 6 (metagenomic species pangenome msp_1032)
Subsystem of Gut microbiome atlas model msp_1032, a genome-scale metabolic model of unclassified Clostridiales 6 (metagenomic species pangenome msp_1032). It holds 12 reactions.
The model file names no subsystems; reactions are grouped by the subsystem or pathway that their identifiers have in BiGG, VMH, KEGG or MetaCyc, so a group may be only a fragment of its pathway.

1. NAD+ phosphohydrolase (rxn00076), EC 3.6.1.22, 3.6.1.9
   H2O + NAD → AMP + Nicotinamide ribonucleotide  (cytosol)

2. ATP:nicotinamide-nucleotide adenylyltransferase (rxn00105), EC 2.7.7.1, 2.7.7.18
   ATP + Nicotinamide ribonucleotide ⇌ NAD + PPi  (cytosol)

3. Nicotinamide-D-ribonucleotide amidohydrolase (rxn01669), EC 3.5.1.42
   H2O + Nicotinamide ribonucleotide → NH3 + Nicotinate ribonucleotide  (cytosol)

4. Nicotinate D-ribonucleotide:pyrophosphate phosphoribosyltransferase (rxn01265), EC 2.4.2.11
   PPi + Nicotinate ribonucleotide ⇌ H+ + PRPP + Niacin  (cytosol)

5. Nicotinate-nucleotide:pyrophosphate phosphoribosyltransferase (rxn02402), EC 2.4.2.19
   CO2 + PPi + Nicotinate ribonucleotide ⇌ 2 H+ + PRPP + Quinolinate  (cytosol)

6. Nicotinate D-ribonucleoside:orthophosphate ribosyltransferase (rxn01647), EC 2.4.2.1
   Phosphate + Nicotinate D-ribonucleoside ⇌ Niacin + Ribose 1-phosphate  (cytosol)

7. N-Ribosylnicotinamide:orthophosphate ribosyltransferase (rxn01646), EC 2.4.2.1
   Phosphate + N-Ribosylnicotinamide ⇌ Nicotinamide + Ribose 1-phosphate  (cytosol)

8. ATP:nicotinamide-nucleotide adenylyltransferase (rxn02155), EC 2.7.7.1, 2.7.7.18
   ATP + Nicotinate ribonucleotide ⇌ PPi + Deamido-NAD  (cytosol)

9. Deamido-NAD+:L-glutamine amido-ligase (AMP-forming) (rxn00190), EC 6.3.5.1
   H2O + ATP + L-Glutamine + Deamido-NAD → NAD + PPi + AMP + L-Glutamate  (cytosol)

10. Deamino-NAD+ nucleotidohydrolase (rxn02154), EC 3.6.1.9, 3.6.1.22
   H2O + Deamido-NAD → AMP + Nicotinate ribonucleotide  (cytosol)

11. Nicotinate D-ribonucleotide phosphohydrolase (rxn02400), EC 3.1.3.5
   H2O + Nicotinate ribonucleotide → Phosphate + H+ + Nicotinate D-ribonucleoside  (cytosol)

12. Nicotinamide ribonucleotide phosphohydrolase (rxn01670), EC 3.1.3.5
   H2O + Nicotinamide ribonucleotide → Phosphate + H+ + N-Ribosylnicotinamide  (cytosol)